Gluconeogenesis in Duganella rivi

Class: Carbohydrate biosynthesis. Proteins placed by automatic annotation (unreviewed entries).

Member: phosphoenolpyruvate carboxykinase (GTP) (EC 4.1.1.32). Genes: pckG (GTP45_22800, A0A7X4GUZ3)
  oxaloacetate + GTP = phosphoenolpyruvate + GDP + CO2 [RHEA:10388]
Member: pyruvate, water dikinase (EC 2.7.9.2). Genes: ppsA (GTP45_09275, A0A7X4GP08)
  pyruvate + ATP + H2O = phosphoenolpyruvate + AMP + phosphate + 2 H(+) [RHEA:11364]
Member: glucose-6-phosphate isomerase (EC 5.3.1.9). Genes: pgi (GTP45_16695, A0A7X4GRQ5)
  alpha-D-glucose 6-phosphate = beta-D-fructose 6-phosphate [RHEA:11816]
Member: triose-phosphate isomerase (EC 5.3.1.1). Genes: tpiA (GTP45_06340, A0A7X4GNV9)
  D-glyceraldehyde 3-phosphate = dihydroxyacetone phosphate [RHEA:18585]
